Organism: Rattus norvegicus (translated from human by orthology)

Regulation collected from pathway and interaction resources:
- Parp1 (Poly [ADP-ribose] polymerase 1) activates [this gene product] [SIGNOR; PMID 26895424]
- A0A0G2JSI8 regulates transcription of [this gene product] [HTRIdb; PMID 20610535]
- A6IUK8 regulates transcription of [this gene product] [HTRIdb; PMID 21245298]
- Foxp3 regulates transcription of [this gene product] [HTRIdb; PMID 20554955]

Target: Chd2
Identifier: A0A0G2KA92